Pyrroloquinoline quinone biosynthesis in Marinobacter lipolyticus SM19

Class: Cofactor biosynthesis. Proteins placed by automatic annotation (unreviewed entries).

Member: pyrroloquinoline-quinone synthase (EC 1.3.3.11). Genes: pqqC (MARLIPOL_04695, R8B3X8)
  6-(2-amino-2-carboxyethyl)-7,8-dioxo-1,2,3,4,7,8-hexahydroquinoline-2,4-dicarboxylate + 3 O2 = pyrroloquinoline quinone + 2 H2O2 + 2 H2O + H(+) [RHEA:10692]
Member: PqqA peptide cyclase (EC 1.21.98.4). Genes: pqqE (MARLIPOL_04685, R8B415)
  [PQQ precursor protein] + S-adenosyl-L-methionine = E-Y cross-linked-[PQQ precursor protein] + 5'-deoxyadenosine + L-methionine + H(+) [RHEA:56836]
Other members. Genes: pqqA (MARLIPOL_04705, R8B3W6), pqqD (MARLIPOL_04690, R8B3Y4), pqqB (MARLIPOL_04700, R8B457)
